Organism: Magnolia biondii
Source: MapMan bin assignment (PLAZA 5.0)

Genes assigned to this bin (6):
MBI10_g21416_MAGBIO, MBI10_g30159_MAGBIO, MBI14_g31921_MAGBIO, MBI16_g16365_MAGBIO, MBI18_g04720_MAGBIO, MBI19_g36610_MAGBIO

MapMan bin: Protein biosynthesis > ribosome biogenesis > large ribosomal subunit (LSU) > LSU proteome > component RPL27a
Identifier: 17.1.2.1.28
Parent bin: Protein biosynthesis > ribosome biogenesis > large ribosomal subunit (LSU) > LSU proteome
